Agmatine biosynthesis in Candidatus Methylospira mobilis

Class: Amine and polyamine biosynthesis. Proteins placed by automatic annotation (unreviewed entries).

Sub-pathway: agmatine from L-arginine
Step 1 of 1: arginine decarboxylase (EC 4.1.1.19). Genes: speA (F6R98_17905, A0A5Q0BQB9)
  L-arginine + H(+) = agmatine + CO2 [RHEA:17641]
